Lysine biosynthesis - Kosmotoga pacifica
KEGG pathway kpf00300
Organism: Kosmotoga pacifica (Prokaryotes > Bacteria > Thermotogota > Kosmotoga)
Derived from the reference map by orthology, which does not show that the pathway is active here.
Class: Metabolism > Amino acid metabolism

Reactions
- 2-Oxoadipate <=> L-2-Aminoadipate. L-2-Aminoadipate + 2-Oxoglutarate <=> 2-Oxoadipate + L-Glutamate (R01939, EC 2.6.1.39). Catalysed by 2-aminoadipate transaminase: IX53_10345.
- L-Aspartate 4-semialdehyde => (2S,4S)-4-Hydroxy-2,3,4,5-tetrahydrodipicolinate. L-Aspartate 4-semialdehyde + Pyruvate <=> (2S,4S)-4-Hydroxy-2,3,4,5-tetrahydrodipicolinate + H2O (R10147, EC 4.3.3.7). Catalysed by 4-hydroxy-tetrahydrodipicolinate synthase: IX53_03575.
- N6-Acetyl-LL-2,6-diaminoheptanedioate <=> LL-2,6-Diaminoheptanedioate. N6-Acetyl-LL-2,6-diaminoheptanedioate + H2O <=> Acetate + LL-2,6-Diaminoheptanedioate (R02733, EC 3.5.1.47). Catalysed by N-acetyldiaminopimelate deacetylase: IX53_05320.
- N-Succinyl-LL-2,6-diaminoheptanedioate => LL-2,6-Diaminoheptanedioate. N-Succinyl-LL-2,6-diaminoheptanedioate + H2O <=> Succinate + LL-2,6-Diaminoheptanedioate (R02734, EC 3.5.1.18). Catalysed by succinyl-diaminopimelate desuccinylase: IX53_07045.
- meso-2,6-Diaminoheptanedioate => UDP-N-acetylmuramoyl-L-alanyl-gamma-D-glutamyl-meso-2,6-diaminopimelate. ATP + UDP-N-acetylmuramoyl-L-alanyl-D-glutamate + meso-2,6-Diaminoheptanedioate <=> ADP + Orthophosphate + UDP-N-acetylmuramoyl-L-alanyl-gamma-D-glutamyl-meso-2,6-diaminopimelate (R02788, EC 6.3.2.13). Catalysed by UDP-N-acetylmuramoyl-L-alanyl-D-glutamate--2,6-diaminopimelate ligase: IX53_03810.
- UDP-N-acetylmuramoyl-L-alanyl-gamma-D-glutamyl-meso-2,6-diaminopimelate => UDP-N-acetylmuramoyl-L-alanyl-D-glutamyl-6-carboxy-L-lysyl-D-alanyl-D-alanine. ATP + UDP-N-acetylmuramoyl-L-alanyl-gamma-D-glutamyl-meso-2,6-diaminopimelate + D-Alanyl-D-alanine <=> ADP + Orthophosphate + UDP-N-acetylmuramoyl-L-alanyl-D-glutamyl-6-carboxy-L-lysyl-D-alanyl-D-alanine (R04617, EC 6.3.2.10). Catalysed by UDP-N-acetylmuramoyl-tripeptide--D-alanyl-D-alanine ligase: IX53_03815.
